costunolide biosynthesis

Organism: Theobroma cacao
Source: CocoaCyc enzyme list, placed on PMN pathways by enzyme name (computationally predicted pathway/genome database)

Reaction steps:
1. (2E,6E)-farnesyl diphosphate => (+)-(R)-germacrene-A + diphosphate (EC 4.2.3.23; RXN-11527)
   no enzyme is linked to this step in the database
2. (+)-(R)-germacrene-A + dioxygen + a reduced [NADPH-hemoprotein reductase] => germacra-1(10),4,11(13)-trien-12-ol + H2O + an oxidized [NADPH-hemoprotein reductase] (RXN-8962)
   enzyme: germacrene A oxidase, encoded by Thecc.07G165200
3. germacra-1(10),4,11(13)-trien-12-ol + a reduced [NADPH-hemoprotein reductase] + dioxygen => germacra-1(10),4,11(13)-trien-12-al + an oxidized [NADPH-hemoprotein reductase] + 2 H2O (RXN-8969)
   enzyme: germacrene A oxidase, encoded by Thecc.07G165200
4. germacra-1(10),4,11(13)-trien-12-al + dioxygen + a reduced [NADPH-hemoprotein reductase] => germacrene acid + an oxidized [NADPH-hemoprotein reductase] + H2O + H+ (RXN-8970)
   enzyme: germacrene A oxidase, encoded by Thecc.07G165200
5. germacrene acid + a reduced [NADPH-hemoprotein reductase] + dioxygen => 6α-hydroxy-germacra-1(10),4,11(13)-trien-12-oate + an oxidized [NADPH-hemoprotein reductase] + H2O (RXN-15458)
   no enzyme is linked to this step in the database
6. 6α-hydroxy-germacra-1(10),4,11(13)-trien-12-oate + H+ => costunolide + H2O (RXN-15459; spontaneous)
7. germacrene acid + a reduced [NADPH-hemoprotein reductase] + dioxygen => 8α-hydroxy-germacra-1(10),4,11(13)-trien-12-oate + an oxidized [NADPH-hemoprotein reductase] + H2O (RXN-20049)
   no enzyme is linked to this step in the database
   follows step 4
8. 8α-hydroxy-germacra-1(10),4,11(13)-trien-12-oate + H+ => 8-epi-inunolide + H2O (RXN-20050; spontaneous)
9. germacrene acid + a reduced [NADPH-hemoprotein reductase] + dioxygen => 8β-hydroxy-germacra-1(10),4,11(13)-trien-12-oate + an oxidized [NADPH-hemoprotein reductase] + H2O (EC 1.14.14.168; RXN-15460)
   no enzyme is linked to this step in the database
   follows step 4
10. 8β-hydroxy-germacra-1(10),4,11(13)-trien-12-oate + H+ => inunolide + H2O (RXN-20055)
   no enzyme is linked to this step in the database

Genes (1): Thecc.07G165200

Identifier: PWY-6540
Pathway class: Sesquiterpene Lactone Biosynthesis
Expected taxonomic range: Viridiplantae; cellular organisms
Expected taxonomic range: Viridiplantae; cellular organisms
References: PMID 12127586, 12011356, 11299372, 20351109

Summary (from the reference record of this pathway):
Chicory roots contain a number of bitter-tasting compounds called sesquiterpene lactones which are postulated to originate from a common germacranolide, (+)-costunolide. Sesquiterpenoid lactones are a major class of plant secondary metabolites mainly found in Asteraceae. The sesquiterpene lactones in chicory act as antifeedants towards insects and also suspected to act as antifungal and antibacterial agents. Several thousand sesquiterpenoid lactones are known, all of them contain either guaiane, eudesmane, or a germacrane structure of which (+)-costunolide is structurally the simplest and is generally accepted as the parent compound of guaianolides, eudesmanolides, or germacranolides [PMID 12011356]. Cichorium intybus roots are baked, ground and used as a coffee additive or substitute during times of coffee unavailability. Chicory leaves are used in Mediterranean cuisine, known as Belgium endive or French endive. Most of the enzymatic steps of costunolide biosynthesis I have been experimentally proven, and the cloning of the respective genes are underway [PMID 12011356], [PMID 11299372]. In Chicory the most abundant lactones are guaianolides called lactucin and lactucopicrin. The biosynthesis of lactucin is suggested to occur via the (+)-costunolide pathway. costunolide biosynthesis II pathway differs from costunolide biosynthesis I as three of its steps are catalyzed by the same enzyme namely, germacrene A oxidase (GAO1). This pathway is evolutionarily conserved in the three main subfamilies of Asteraceae as well as the basal phyllogenetic species; Barnadesia spinosa. The authors demonstrated the capacity of GAO1 enzymes to catalyze the non-natural substrate amphordiene to artemisinic acid. The amorphodiene oxidase enzyme showed little activity towards the oxidation of germacrene A, indicating that the ancestral GAO1 retained catalytic plasticity, where as the diverged AMO1 had lost that capacity [PMID 20351109].
